Organism: Faecalibacter rhinopitheci. Proteins placed by automatic annotation (unreviewed entries).

Sub-pathway: XMP from xanthine
Step 1 of 1: xanthine phosphoribosyltransferase (EC 2.4.2.22). Genes: xpt (IM532_02565, A0A8J7FNJ1)
  XMP + diphosphate = xanthine + 5-phospho-alpha-D-ribose 1-diphosphate [RHEA:10800]

Pathway: XMP biosynthesis via salvage pathway (purine metabolism) in Faecalibacter rhinopitheci.
